# Cellular respiration > oxidative phosphorylation > cytochrome c reductase complex > component QCR10

Organism: Lactuca sativa
Source: MapMan bin assignment (PLAZA 5.0)

Genes assigned to this bin (1):
- Lsat_1_v5_gn_6_11060

Identifier: 2.4.3.9
Parent bin: Cellular respiration > oxidative phosphorylation > cytochrome c reductase complex
